MapMan bin: Protein biosynthesis > organelle machinery > plastidial ribosome > plastidial ribosome-associated proteins > ribosome biogenesis GTPase (RgbA)
Species: Zea mays
Database: MapMan bin assignment (PLAZA 5.0)
Identifier: 17.7.2.3.7
Parent bin: Protein biosynthesis > organelle machinery > plastidial ribosome > plastidial ribosome-associated proteins

Genes assigned to this bin (1):
- LOC100274162 (uncharacterized LOC100274162)
